Pathway: Xylene degradation - Candidatus Moanibacter tarae
KEGG pathway mtar00622
Organism: Candidatus Moanibacter tarae (Prokaryotes > Bacteria > Verrucomicrobiota > Moanibacter)
Projected from a reference pathway through KEGG orthologs, so not all of it need apply to this organism.
Class: Metabolism > Xenobiotics biodegradation and metabolism

Reactions
  2-Hydroxy-2,4-pentadienoate => 4-Hydroxy-2-oxopentanoate. 2-Hydroxy-2,4-pentadienoate + H2O <=> 4-Hydroxy-2-oxopentanoate (R02601, EC 4.2.1.80). Catalysed by 2-keto-4-pentenoate hydratase: hpcG_1 (DF168_01384).
  4-Hydroxy-2-oxopentanoate => Pyruvate + Acetaldehyde. Acetaldehyde + Pyruvate <=> 4-Hydroxy-2-oxopentanoate (R00750, EC 4.1.3.39). Catalysed by 4-hydroxy 2-oxovalerate aldolase: DF168_00939.
